Siroheme biosynthesis in Devosia ginsengisoli

Class: Porphyrin-containing compound metabolism. Proteins placed by automatic annotation (unreviewed entries).

Sub-pathway: sirohydrochlorin from precorrin-2
Step 1 of 1: precorrin-2 dehydrogenase (EC 1.3.1.76). Genes: cobA (FPZ08_08650, A0A5B8LS30)
  precorrin-2 + NAD(+) = sirohydrochlorin + NADH + 2 H(+) [RHEA:15613]

Not placed at a step:
Other members. Genes: cobA (FPZ08_00585, A0A5B8LMP0)
